Sphingolipid metabolism in Dromaius novaehollandiae

Class: Lipid metabolism. Proteins placed by automatic annotation (unreviewed entries).

Member: sphingomyelin phosphodiesterase (EC 3.1.4.12). Genes: SMPD3 (A0A7K9B7C2)
  a sphingomyelin + H2O = phosphocholine + an N-acylsphing-4-enine + H(+) [RHEA:19253]
  an N-(acyl)-sphingosylphosphocholine + H2O = an N-acyl-sphingoid base + phosphocholine + H(+) [RHEA:45300]
  1-O-octadecyl-sn-glycero-3-phosphocholine + H2O = 1-O-octadecyl-sn-glycerol + phosphocholine + H(+) [RHEA:39923]
  a sphingosylphosphocholine + H2O = a sphingoid base + phosphocholine + H(+) [RHEA:45296]
  1-hexadecanoyl-sn-glycero-3-phosphocholine + H2O = 1-hexadecanoyl-sn-glycerol + phosphocholine + H(+) [RHEA:41119]
  N-(hexadecanoyl)-sphing-4-enine-1-phosphocholine + H2O = N-hexadecanoylsphing-4-enine + phosphocholine + H(+) [RHEA:45644]
  N-(tetracosanoyl)-sphing-4-enine-1-phosphocholine + H2O = N-tetracosanoyl-sphing-4-enine + phosphocholine + H(+) [RHEA:45324]
  N-(15Z-tetracosenoyl)sphing-4-enine-1-phosphocholine + H2O = N-(15Z-tetracosenoyl)-sphing-4-enine + phosphocholine + H(+) [RHEA:45320]
Member: sphingomyelin phosphodiesterase (EC 3.1.4.12). Genes: SMPD3 (A0A8C4KN63)
  a sphingomyelin + H2O = phosphocholine + an N-acylsphing-4-enine + H(+) [RHEA:19253]
  an N-(acyl)-sphingosylphosphocholine + H2O = an N-acyl-sphingoid base + phosphocholine + H(+) [RHEA:45300]
  1-hexadecanoyl-sn-glycero-3-phosphocholine + H2O = 1-hexadecanoyl-sn-glycerol + phosphocholine + H(+) [RHEA:41119]
  1-O-octadecyl-sn-glycero-3-phosphocholine + H2O = 1-O-octadecyl-sn-glycerol + phosphocholine + H(+) [RHEA:39923]
  a sphingosylphosphocholine + H2O = a sphingoid base + phosphocholine + H(+) [RHEA:45296]
  N-(hexadecanoyl)-sphing-4-enine-1-phosphocholine + H2O = N-hexadecanoylsphing-4-enine + phosphocholine + H(+) [RHEA:45644]
  N-(15Z-tetracosenoyl)sphing-4-enine-1-phosphocholine + H2O = N-(15Z-tetracosenoyl)-sphing-4-enine + phosphocholine + H(+) [RHEA:45320]
  N-(tetracosanoyl)-sphing-4-enine-1-phosphocholine + H2O = N-tetracosanoyl-sphing-4-enine + phosphocholine + H(+) [RHEA:45324]
Member: ceramidase (EC 3.5.1.23). Genes: ACER2 (A0A8C4JCP0), ACER3 (A0A8C4P553), ACER1 (A0A8C4PCQ2)
  an N-acylsphing-4-enine + H2O = sphing-4-enine + a fatty acid [RHEA:20856]
  N-(9Z-octadecenoyl)-sphing-4-enine + H2O = sphing-4-enine + (9Z)-octadecenoate [RHEA:41299]
  an N-acylsphinganine + H2O = sphinganine + a fatty acid [RHEA:33551]
Member. Genes: ENSDNVG00000004258.1 (A0A8C4J9Y1), CERS4 (A0A8C4JCA7), CERS2 (A0A8C4JVJ0), ENSDNVG00000012199.1 (A0A8C4K1J7), CERS3 (A0A8C4K2I1), CERS6 (A0A8C4KL43)
  sphinganine + octadecanoyl-CoA = N-(octadecanoyl)-sphinganine + CoA + H(+) [RHEA:36547]
Member. Genes: UGCG (A0A8C4KND1)
  N-(9Z-octadecenoyl)-sphing-4-enine + UDP-alpha-D-xylose = beta-D-xylosyl-(1<->1')-N-(9Z-octadecenoyl)-sphing-4-enine + UDP + H(+) [RHEA:70247]
  UDP-alpha-D-xylose + an N-acylsphing-4-enine = a beta-D-xylosyl-(1<->1')-N-acylsphing-4-enine + UDP + H(+) [RHEA:70243]
Other members. Genes: ENSDNVG00000009134.1 (A0A8C4JT71), ENSDNVG00000009104.1 (A0A8C4JXE2)
